# Lipid metabolism > lipid degradation > fatty acid degradation > glyoxylate cycle

Organism: Calamus simplicifolius
Source: MapMan bin assignment (PLAZA 5.0)

Lipid metabolism > lipid degradation > fatty acid degradation > glyoxylate cycle > citrate synthase (3):
CALSI_Maker00037035, CALSI_Maker00049604, CALSI_Maker00027829

Lipid metabolism > lipid degradation > fatty acid degradation > glyoxylate cycle > aconitase (3):
CALSI_Maker00002785, CALSI_Maker00030584, CALSI_Maker00014921

Lipid metabolism > lipid degradation > fatty acid degradation > glyoxylate cycle > isocitrate lyase (3):
CALSI_Maker00002485, CALSI_Maker00008380, CALSI_Maker00036380

Lipid metabolism > lipid degradation > fatty acid degradation > glyoxylate cycle > malate synthase (2):
CALSI_Maker00032234, CALSI_Maker00049699

Lipid metabolism > lipid degradation > fatty acid degradation > glyoxylate cycle > peroxisomal NAD-dependent malate dehydrogenase (2):
CALSI_Maker00023229, CALSI_Maker00049925

Identifier: 5.7.3.6
Parent bin: Lipid metabolism > lipid degradation > fatty acid degradation
Child terms with annotated genes: Lipid metabolism > lipid degradation > fatty acid degradation > glyoxylate cycle > citrate synthase (3); Lipid metabolism > lipid degradation > fatty acid degradation > glyoxylate cycle > aconitase (3); Lipid metabolism > lipid degradation > fatty acid degradation > glyoxylate cycle > isocitrate lyase (3); Lipid metabolism > lipid degradation > fatty acid degradation > glyoxylate cycle > malate synthase (2); Lipid metabolism > lipid degradation > fatty acid degradation > glyoxylate cycle > peroxisomal NAD-dependent malate dehydrogenase (2)
